MapMan bin: Vesicle trafficking > post-Golgi trafficking > coat protein recruiting
Species: Prasinoderma coloniale
Database: MapMan bin assignment (PLAZA 5.0)
Identifier: 22.3.2
Parent bin: Vesicle trafficking > post-Golgi trafficking
Child terms with annotated genes: Vesicle trafficking > post-Golgi trafficking > coat protein recruiting > ARF-GTPase (1); Vesicle trafficking > post-Golgi trafficking > coat protein recruiting > ARF-GTPase guanyl-nucleotide exchange (3); Vesicle trafficking > post-Golgi trafficking > coat protein recruiting > ARF-GTPase activation (3)

Vesicle trafficking > post-Golgi trafficking > coat protein recruiting > ARF-GTPase (1):
- PRCOL_00006059

Vesicle trafficking > post-Golgi trafficking > coat protein recruiting > ARF-GTPase guanyl-nucleotide exchange (3):
PRCOL_00002619, PRCOL_00002400, PRCOL_00003539

Vesicle trafficking > post-Golgi trafficking > coat protein recruiting > ARF-GTPase activation (3):
PRCOL_00000619, PRCOL_00003645, PRCOL_00002725
